Organism: Marinomonas hwangdonensis. Proteins placed by automatic annotation (unreviewed entries).

Sub-pathway: L-threonine from L-aspartate
Step 1 of 5: aspartate kinase (EC 2.7.2.4). Genes: EBI00_09430 (A0A3M8Q2Q8)
  L-aspartate + ATP = 4-phospho-L-aspartate + ADP [RHEA:23776]
Step 2 of 5: aspartate-semialdehyde dehydrogenase (EC 1.2.1.11). Genes: asd (EBI00_11555, A0A3M8Q2X5)
  L-aspartate 4-semialdehyde + phosphate + NADP(+) = 4-phospho-L-aspartate + NADPH + H(+) [RHEA:24284]
Step 3 of 5: homoserine dehydrogenase (EC 1.1.1.3). Genes: EBI00_09600 (A0A3M8Q6T6)
  L-homoserine + NAD(+) = L-aspartate 4-semialdehyde + NADH + H(+) [RHEA:15757]
Step 4 of 5: homoserine kinase (EC 2.7.1.39). Genes: thrB (EBI00_06470, A0A3M8Q5Y4)
  L-homoserine + ATP = O-phospho-L-homoserine + ADP + H(+) [RHEA:13985]
Step 5 of 5: threonine synthase (EC 4.2.3.1). Genes: EBI00_09595 (A0A3M8Q2T7)
  O-phospho-L-homoserine + H2O = L-threonine + phosphate [RHEA:10840]

Pathway: L-threonine biosynthesis (amino-acid biosynthesis) in Marinomonas hwangdonensis.
